L-histidine biosynthesis in Actinomadura mexicana

Class: Amino-acid biosynthesis. Proteins placed by automatic annotation (unreviewed entries).

Sub-pathway: L-histidine from 5-phospho-alpha-D-ribose 1-diphosphate
Step 1 of 9: ATP phosphoribosyltransferase (EC 2.4.2.17). Genes: hisG (SAMN06265355_105254, A0A238Y6S5)
  1-(5-phospho-beta-D-ribosyl)-ATP + diphosphate = 5-phospho-alpha-D-ribose 1-diphosphate + ATP [RHEA:18473]
Step 3 of 9: phosphoribosyl-AMP cyclohydrolase (EC 3.5.4.19). Genes: SAMN06265355_102723 (A0A238W5G1)
  1-(5-phospho-beta-D-ribosyl)-5'-AMP + H2O = 1-(5-phospho-beta-D-ribosyl)-5-[(5-phospho-beta-D-ribosylamino)methylideneamino]imidazole-4-carboxamide [RHEA:20049]
Step 4 of 9: 1-(5-phosphoribosyl)-5-[(5-phosphoribosylamino)methylideneamino]imidazole-4-carboxamide isomerase (EC 5.3.1.16). Genes: hisA (SAMN06265355_105151, A0A238Y299)
  1-(5-phospho-beta-D-ribosyl)-5-[(5-phospho-beta-D-ribosylamino)methylideneamino]imidazole-4-carboxamide = 5-[(5-phospho-1-deoxy-D-ribulos-1-ylimino)methylamino]-1-(5-phospho-beta-D-ribosyl)imidazole-4-carboxamide [RHEA:15469]
Step 5 of 9: imidazole glycerol-phosphate synthase (EC 4.3.2.10). Genes: hisF (SAMN06265355_105150, A0A238Y378)
  5-[(5-phospho-1-deoxy-D-ribulos-1-ylimino)methylamino]-1-(5-phospho-beta-D-ribosyl)imidazole-4-carboxamide + L-glutamine = D-erythro-1-(imidazol-4-yl)glycerol 3-phosphate + 5-amino-1-(5-phospho-beta-D-ribosyl)imidazole-4-carboxamide + L-glutamate + H(+) [RHEA:24793]
Step 5 of 9: imidazole glycerol-phosphate synthase (EC 4.3.2.10); glutaminase (EC 3.5.1.2). Genes: hisH (SAMN06265355_105152, A0A238Y2K3)
  5-[(5-phospho-1-deoxy-D-ribulos-1-ylimino)methylamino]-1-(5-phospho-beta-D-ribosyl)imidazole-4-carboxamide + L-glutamine = D-erythro-1-(imidazol-4-yl)glycerol 3-phosphate + 5-amino-1-(5-phospho-beta-D-ribosyl)imidazole-4-carboxamide + L-glutamate + H(+) [RHEA:24793]
  L-glutamine + H2O = L-glutamate + NH4(+) [RHEA:15889]
Step 6 of 9: imidazoleglycerol-phosphate dehydratase (EC 4.2.1.19). Genes: hisB (SAMN06265355_105154, A0A238Y0S2)
  D-erythro-1-(imidazol-4-yl)glycerol 3-phosphate = 3-(imidazol-4-yl)-2-oxopropyl phosphate + H2O [RHEA:11040]
Step 7 of 9: histidinol-phosphate transaminase (EC 2.6.1.9). Genes: hisC (SAMN06265355_105155, A0A238Y207)
  L-histidinol phosphate + 2-oxoglutarate = 3-(imidazol-4-yl)-2-oxopropyl phosphate + L-glutamate [RHEA:23744]
Step 9 of 9: histidinol dehydrogenase (EC 1.1.1.23). Genes: hisD (SAMN06265355_105156, A0A238Y231)
  L-histidinol + 2 NAD(+) + H2O = L-histidine + 2 NADH + 3 H(+) [RHEA:20641]

Not placed at a step:
Other members. Genes: SAMN06265355_101264 (A0A238UQ30), SAMN06265355_101272 (A0A238US80)
